Aminoacyl-tRNA biosynthesis in [Acidiphilium] sp. CAG:727 (metagenomic species pangenome msp_1266)
Subsystem of Gut microbiome atlas model msp_1266, a genome-scale metabolic model of [Acidiphilium] sp. CAG:727 (metagenomic species pangenome msp_1266). It holds 18 reactions.
The model file names no subsystems; reactions are grouped by the subsystem or pathway that their identifiers have in BiGG, VMH, KEGG or MetaCyc, so a group may be only a fragment of its pathway.

- ATP + H+ + L-Tyrosine + tRNA(Tyr) -> PPi + AMP + L-Tyrosyl-tRNA(Tyr) in the cytosol. L-Tyrosine:tRNA(Tyr) ligase (AMP-forming) (EC 6.1.1.1), no gene assigned.
- ATP + L-Alanine + H+ + tRNA(Ala) -> PPi + AMP + L-Alanyl-tRNA in the cytosol. L-Alanine:tRNA(Ala) ligase (AMP-forming) (EC 6.1.1.7), no gene assigned.
- ATP + L-Arginine + H+ + tRNA(Arg) -> PPi + AMP + L-Arginyl-tRNA in the cytosol. L-Arginine:tRNA(Arg) ligase (AMP-forming) (EC 6.1.1.19), no gene assigned.
- ATP + H+ + L-Asparagine + tRNA(Asn) -> PPi + AMP + Asn-tRNA(Asn) in the cytosol. L-Asparagine:tRNA(Asn) ligase (AMP-forming) (EC 6.1.1.22), no gene assigned.
- ATP + H+ + L-Cysteine + tRNA(Cys) -> PPi + AMP + L-Cysteinyl-tRNA(Cys) in the cytosol. L-Cysteine:tRNA(Cys) ligase (AMP-forming) (EC 6.1.1.16), no gene assigned.
- ATP + L-Glutamine + H+ + tRNA(Gln) -> PPi + AMP + Gln-tRNA(Gln) in the cytosol. L-Glutamine:tRNA(Gln) ligase (AMP-forming) (EC 6.1.1.18), no gene assigned.
- ATP + Glycine + H+ + tRNA(Gly) -> PPi + AMP + Glycyl-tRNA(Gly) in the cytosol. Glycine:tRNA(Gly) ligase (AMP-forming) (EC 6.1.1.14), no gene assigned.
- ATP + H+ + L-Histidine + tRNA(His) -> PPi + AMP + L-Histidyl-tRNA(His) in the cytosol. L-Histidine:tRNA(His) ligase (AMP-forming) (EC 6.1.1.21), no gene assigned.
- ATP + H+ + L-Isoleucine + tRNA(Ile) -> PPi + AMP + L-Isoleucyl-tRNA(Ile) in the cytosol. L-Isoleucine:tRNA(Ile) ligase (AMP-forming) (EC 6.1.1.5), no gene assigned.
- ATP + H+ + L-Leucine + tRNA(Leu) -> PPi + AMP + L-Leucyl-tRNA in the cytosol. L-Leucine:tRNA(Leu) ligase (AMP-forming) (EC 6.1.1.4), no gene assigned.
- ATP + L-Methionine + H+ + tRNA(Met) -> PPi + AMP + L-Methionyl-tRNA in the cytosol. L-Methionine:tRNAMet ligase (AMP-forming) (EC 6.1.1.10), no gene assigned.
- ATP + L-Phenylalanine + H+ + tRNA(Phe) -> PPi + AMP + L-Phenylalanyl-tRNA(Phe) in the cytosol. L-Phenylalanine:tRNA(Ala) ligase (AMP-forming) (EC 6.1.1.20), no gene assigned.
- ATP + H+ + L-Proline + tRNA(Pro) -> PPi + AMP + L-Prolyl-tRNA(Pro) in the cytosol. L-Proline:tRNA(Pro) ligase (AMP-forming) (EC 6.1.1.15), no gene assigned.
- ATP + L-Serine + tRNA(Ser) -> PPi + AMP + L-Seryl-tRNA(Ser) in the cytosol. L-Serine:tRNA(Ser) ligase (AMP-forming) (EC 6.1.1.11), no gene assigned.
- ATP + L-Threonine + tRNA(Thr) -> PPi + AMP + L-Threonyl-tRNA(Thr) in the cytosol. L-Threonine:tRNA(Thr) ligase (AMP-forming) (EC 6.1.1.3), no gene assigned.
- ATP + L-Tryptophan + H+ + tRNA(Trp) -> PPi + AMP + L-Tryptophanyl-tRNA(Trp) in the cytosol. L-Tryptophan -tRNA(Trp) ligase (AMP-forming) (EC 6.1.1.2), no gene assigned.
- ATP + H+ + L-Valine + tRNA(Val) -> PPi + AMP + L-Valyl-tRNA(Val) in the cytosol. L-Valine:tRNAVal ligase (AMP-forming) (EC 6.1.1.9), no gene assigned.
- ATP + L-Aspartate + H+ + tRNA(Asp) -> PPi + AMP + L-Aspartyl-tRNA(Asp) in the cytosol. L-Aspartate:tRNA(Asp) ligase (AMP-forming) (EC 6.1.1.12, 6.1.1.23), no gene assigned.